UDP-N-acetyl-alpha-D-glucosamine biosynthesis in Actinorugispora endophytica

Class: Nucleotide-sugar biosynthesis. Proteins placed by automatic annotation (unreviewed entries).

Sub-pathway: UDP-N-acetyl-alpha-D-glucosamine from N-acetyl-alpha-D-glucosamine 1-phosphate
Step 1 of 1: UDP-N-acetylglucosamine diphosphorylase (EC 2.7.7.23); glucosamine-1-phosphate N-acetyltransferase (EC 2.3.1.157). Genes: glmU (EV190_101182, A0A4R6V388)
  N-acetyl-alpha-D-glucosamine 1-phosphate + UTP + H(+) = UDP-N-acetyl-alpha-D-glucosamine + diphosphate [RHEA:13509]
  alpha-D-glucosamine 1-phosphate + acetyl-CoA = N-acetyl-alpha-D-glucosamine 1-phosphate + CoA + H(+) [RHEA:13725]
